Pentose phosphate pathway in Oikopleura dioica

Class: Carbohydrate degradation. Proteins placed by automatic annotation (unreviewed entries).

Sub-pathway: D-ribose 5-phosphate from D-ribulose 5-phosphate (non-oxidative stage)
Step 1 of 1: ribose-5-phosphate isomerase (EC 5.3.1.6). Genes: GSOID_T00017691001 (E4X352)
  aldehydo-D-ribose 5-phosphate = D-ribulose 5-phosphate [RHEA:14657]

Sub-pathway: D-glyceraldehyde 3-phosphate and beta-D-fructose 6-phosphate from D-ribose 5-phosphate and D-xylulose 5-phosphate (non-oxidative stage)
Step 2 of 3: transaldolase (EC 2.2.1.2). Genes: GSOID_T00011690001 (E4WXQ1)
  D-sedoheptulose 7-phosphate + D-glyceraldehyde 3-phosphate = D-erythrose 4-phosphate + beta-D-fructose 6-phosphate [RHEA:17053]
